Styrene degradation - Alysiella filiformis
KEGG pathway aff00643
Organism: Alysiella filiformis (Prokaryotes > Bacteria > Betaproteobacteria > Alysiella)
The steps and any description are KEGG's general ones. This genome's genes are matched to them by orthology.
Class: Metabolism > Xenobiotics biodegradation and metabolism

Reactions
Acrylamide => Acrylic acid. Acrylic acid + Ammonia <=> Acrylamide + H2O (R05551, EC 3.5.1.4). Catalysed by amidase: H3L97_04800.
2-Phenylacetamide => Phenylacetic acid. 2-Phenylacetamide + H2O <=> Phenylacetic acid + Ammonia (R02540, EC 3.5.1.4). Catalysed by amidase: H3L97_04800.
